Organism: Homo sapiens
Evidence: text mining, prediction, high-throughput screens or automatic expansion of pathway diagrams; not curated as such by hand

Text-mined or predicted regulation:
ESR2 (Estrogen receptor beta) induces transcription of [this gene product] [ExTRI; PMID 19126643]
Transcription factors without a cited paper, each regulates transcription of [this gene product]: CEBPA, CTCF, EGR1, ESR1, FOXA1, TFAP2C [PAZAR, DoRothEA confidence D]

Intercellular roles and location: intracellular

Target: CCDC62
Identifier: Q6P9F0
Protein name: Coiled-coil domain-containing protein 62